EMBL GEMs Siphonobacter aquaeclarae DSM 21668: Alternate Carbon Metabolism
Organism: Siphonobacter aquaeclarae DSM 21668
85 reactions and 81 genes.
The model file names no subsystems; reactions are grouped by the subsystem or pathway that their identifiers have in BiGG, VMH, KEGG or MetaCyc, so a group may be only a fragment of its pathway.

1. 2-dehydro-D-gluconate reductase (NADH)
   H+ + NADH + 2-Dehydro-D-gluconate → D-Gluconate + NAD+  (cytosol)
   Genes: WP_093208081.1

2. 5-dehydro-D-gluconate reductase, EC 1.1.1.69
   5-Dehydro-D-gluconate + H+ + NADPH ⇌ D-Gluconate + NADP+  (cytosol)
   Genes: WP_093200004.1 or WP_093203023.1

3. Gluconokinase, EC 2.7.1.12
   ATP + D-Gluconate → 6-Phospho-D-gluconate + ADP + H+  (cytosol)
   Genes: WP_093203153.1

4. 2-dehydro-D-gluconate reductase (NADPH), EC 1.1.1.215
   H+ + NADPH + 2-Dehydro-D-gluconate → D-Gluconate + NADP+  (cytosol)
   Genes: WP_093208081.1

5. Arabinose-5-phosphate isomerase, EC 5.3.1.13
   D-Ribulose 5-phosphate ⇌ D-Arabinose 5-phosphate  (cytosol)

6. N-acetylmuramate 6-phosphate hydrolase, EC 4.2.1.126
   N-acetylmuramate 6-phosphate + H2O → N-Acetyl-D-glucosamine 6-phosphate + D-Lactate  (cytosol)
   Genes: WP_093207699.1

7. N-acetylglucosamine-6-phosphate deacetylase, EC 3.5.1.25
   N-Acetyl-D-glucosamine 6-phosphate + H2O → Acetate + D-Glucosamine 6-phosphate  (cytosol)
   Genes: WP_093197632.1 or WP_093197831.1 or WP_093200015.1

8. Glucosamine-6-phosphate deaminase, EC 3.5.99.6
   D-Glucosamine 6-phosphate + H2O → D-Fructose 6-phosphate + Ammonium  (cytosol)
   Genes: WP_093199367.1

9. Alcohol dehydrogenase (methanol), EC 1.1.1.244
   Methanol + NAD+ ⇌ Formaldehyde + H+ + NADH  (cytosol)
   Genes: WP_093197709.1

10. Alcohol dehydrogenase (glycerol), EC 1.1.1.72
   D-Glyceraldehyde + H+ + NADH ⇌ Glycerol + NAD+  (cytosol)
   Genes: WP_093197709.1

11. Glycerol kinase, EC 2.7.1.30
   ATP + Glycerol → ADP + Glycerol 3-phosphate + H+  (cytosol)
   Genes: WP_093201124.1

12. Glycerol-3-phosphate dehydrogenase (NADP), EC 1.1.1.94
   Glycerol 3-phosphate + NADP+ ⇌ Dihydroxyacetone phosphate + H+ + NADPH  (cytosol)
   Genes: WP_093200622.1

13. Alkaline phosphatase, EC 3.1.3.2
   Dihydroxyacetone phosphate + H2O → Dihydroxyacetone + Phosphate  (cytosol)
   Genes: WP_093197419.1 or WP_093208546.1

14. Rhamnulose-1-phosphate aldolase, EC 4.1.2.19
   L-Rhamnulose 1-phosphate ⇌ Dihydroxyacetone phosphate + L-Lactaldehyde  (cytosol)

15. Tagatose-bisphosphate aldolase, EC 4.1.2.40
   D-Tagatose 1,6-biphosphate ⇌ Dihydroxyacetone phosphate + Glyceraldehyde 3-phosphate  (cytosol)

16. Lactaldehyde dehydrogenase, EC 1.2.1.22
   H2O + L-Lactaldehyde + NAD+ → 2 H+ + L-Lactate + NADH  (cytosol)
   Genes: WP_093199711.1

17. Lacaldehyde reductase (S-propane-1,2-diol forming), EC 1.1.1.77
   H+ + L-Lactaldehyde + NADH ⇌ (S)-Propane-1,2-diol + NAD+  (cytosol)
   Genes: WP_093197709.1

18. Alcohol dehydrogenase (butanol), EC 1.1.1, 1.1.1.-
   NAD+ + Butanol ⇌ Butanal + H+ + NADH  (cytosol)
   Genes: WP_093197709.1

19. Aldehyde dehydrogenase (propanal, NADP)
   H2O + NADP+ + Propanal → 2 H+ + NADPH + Propionate (n-C3:0)  (cytosol)
   Genes: WP_093199711.1

20. Acetate-CoA ligase (ADP-forming), EC 6.2.1.13
   ATP + CoA + Propionate (n-C3:0) → ADP + Phosphate + Propanoyl-CoA  (cytosol)
   Genes: WP_093198800.1

21. Propanoyl-CoA: succinate CoA-transferase, EC 2.8.3.1
   Propanoyl-CoA + Succinate → Propionate (n-C3:0) + Succinyl-CoA  (cytosol)
   Genes: WP_093201496.1

22. Methylmalonyl-CoA mutase
   Succinyl-CoA → (S)-Methylmalonyl-CoA  (cytosol)
   Genes: WP_093207209.1

23. Methylmalonyl-CoA epimerase, EC 5.1.99.1
   (R)-Methylmalonyl-CoA ⇌ (S)-Methylmalonyl-CoA  (cytosol)
   Genes: WP_093198768.1

24. Methylmalonyl-CoA mutase, EC 5.4.99.2
   Succinyl-CoA → (R)-Methylmalonyl-CoA  (cytosol)
   Genes: WP_093199008.1 or WP_093207209.1 or (WP_093207209.1 and WP_093207215.1)

25. Altronate hydrolase, EC 4.2.1.7
   D-Altronate → 2-Dehydro-3-deoxy-D-gluconate + H2O  (cytosol)
   Genes: WP_093201070.1

26. 2-dehydro-3-deoxygluconokinase, EC 2.7.1.45
   2-Dehydro-3-deoxy-D-gluconate + ATP → 2-Dehydro-3-deoxy-D-gluconate 6-phosphate + ADP + H+  (cytosol)
   Genes: WP_093202658.1

27. L-fucose isomerase, EC 5.3.1.3
   D Arabinose ⇌ D-Ribulose  (cytosol)
   Genes: WP_093207600.1

28. L-arabinose isomerase, EC 5.3.1.4
   L-Arabinose ⇌ L-Ribulose  (cytosol)
   Genes: WP_093202270.1

29. L-ribulokinase (L-ribulose), EC 2.7.1.16
   ATP + L-Ribulose → ADP + H+ + L-Ribulose 5-phosphate  (cytosol)
   Genes: WP_093202272.1

30. L-ribulose-phosphate 4-epimerase, EC 5.1.3.4
   L-Ribulose 5-phosphate ⇌ D-Xylulose 5-phosphate  (cytosol)
   Genes: WP_093202267.1

31. Arginine deiminase, EC 3.5.3.6
   L-Arginine + H2O → L-Citrulline + Ammonium  (cytosol)
   Genes: WP_093198704.1

32. 3,5-cyclic-nucleotide phosphodiesterase
   H2O + Cyclic diguanosine monophosphate → H+ + 5-Phosphoguanylyl(3->5)guanosine  (cytosol)
   Genes: WP_093197945.1 or WP_093199244.1 or WP_093200254.1

33. D(-)-tartrate dehydratase, EC 4.2.1.81
   D-tartrate → H2O + Oxaloacetate  (cytosol)
   Genes: WP_093205259.1

34. Beta-fructofuranosidase, EC 3.2.1.26
   H2O + Sucrose 6-phosphate → D-Fructose + D-Glucose 6-phosphate  (cytosol)

35. Hexokinase (D-fructose:ATP), EC 2.7.1.4
   ATP + D-Fructose → ADP + D-Fructose 6-phosphate + H+  (cytosol)
   Genes: WP_093198939.1 or WP_093205648.1 or WP_093208316.1

36. Xylose isomerase, EC 5.3.1.5
   D-Glucose ⇌ D-Fructose  (cytosol)
   Genes: WP_093203206.1

37. Phosphoglucomutase, EC 5.4.2.5
   D-Glucose 1-phosphate ⇌ D-Glucose 6-phosphate  (cytosol)
   Genes: WP_093197781.1 or WP_093199290.1 or WP_093206088.1 or WP_093207995.1

38. L-galactonate oxidoreductase, EC 1.1.1.
   L-Galactonate + NAD+ → H+ + NADH + D-Tagaturonate  (cytosol)
   Genes: WP_093197775.1

39. Glucuronate isomerase (D-galacturonate), EC 5.3.1.12
   D-Galacturonate ⇌ D-Tagaturonate  (cytosol)
   Genes: WP_093203948.1

40. Tagaturonate reductase, EC 1.1.1.58
   D-Altronate + NAD+ ⇌ H+ + NADH + D-Tagaturonate  (cytosol)
   Genes: WP_093201068.1

41. A-galactosidase (melibiose), EC 3.2.1.22
   H2O + Melibiose → D-Galactose + D-Glucose  (cytosol)
   Genes: WP_093197535.1 or WP_093201591.1

42. Galactokinase, EC 2.7.1.6
   ATP + D-Galactose ⇌ ADP + Alpha-D-Galactose 1-phosphate + H+  (cytosol)
   Genes: WP_093202349.1 or WP_093208184.1

43. UDPglucose--hexose-1-phosphate uridylyltransferase, EC 2.7.7.12
   Alpha-D-Galactose 1-phosphate + UDPglucose ⇌ D-Glucose 1-phosphate + UDPgalactose  (cytosol)
   Genes: WP_093207956.1

44. UDPglucose 4-epimerase, EC 5.1.3.2
   UDPglucose ⇌ UDPgalactose  (cytosol)
   Genes: WP_093198258.1 or WP_093202243.1 or WP_093203102.1 or WP_093205781.1 or WP_093207921.1

45. Galactitol-1-phosphate dehydrogenase, EC 1.1.1.251, 1.1.1.
   Galactitol 1-phosphate + NAD+ ⇌ H+ + NADH + D-Tagatose 6-phosphate  (cytosol)

46. Phosphofructokinase, EC 2.7.1.56
   ATP + D-Tagatose 6-phosphate → ADP + H+ + D-Tagatose 1,6-biphosphate  (cytosol)
   Genes: WP_093199031.1 or WP_093209037.1

47. Glycine transaminase, EC 2.6.1.44
   L-Glutamate + Glyoxylate → 2-Oxoglutarate + Glycine  (cytosol)
   Genes: WP_093201625.1

48. Glucuronate isomerase (D-glucuronate), EC 5.3.1.12
   D-Glucuronate ⇌ D-Fructuronate  (cytosol)
   Genes: WP_093203948.1

49. Mannonate oxidoreductase, EC 1.1.1.57
   D-Mannonate + NAD+ ⇌ D-Fructuronate + H+ + NADH  (cytosol)
   Genes: WP_093203209.1

50. Hexokinase (D-mannose:ATP), EC 2.7.1.7
   ATP + D-Mannose → ADP + H+ + D-Mannose 6-phosphate  (cytosol)
   Genes: WP_093208316.1

51. Phosphomannomutase, EC 5.4.2.8
   D-Mannose 1-phosphate ⇌ D-Mannose 6-phosphate  (cytosol)
   Genes: WP_093199293.1 or WP_093208089.1

52. Hydroxypyruvate isomerase, EC 5.3.1.22
   Hydroxypyruvate ⇌ 2-Hydroxy-3-oxopropanoate  (cytosol)
   Genes: WP_093202663.1

53. Tartronate semialdehyde reductase, EC 1.1.1.60
   2-Hydroxy-3-oxopropanoate + H+ + NADH ⇌ (R)-Glycerate + NAD+  (cytosol)

54. Hydroxypyruvate reductase (NADH), EC 1.1.1.81
   H+ + Hydroxypyruvate + NADH → (R)-Glycerate + NAD+  (cytosol)
   Genes: WP_093196774.1 or WP_093203088.1 or WP_093205729.1 or WP_093208081.1

55. Hydroxypyruvate reductase (NADPH), EC 1.1.1.81
   H+ + Hydroxypyruvate + NADPH → (R)-Glycerate + NADP+  (cytosol)
   Genes: WP_093208081.1

56. Ketoinositol reductase
   Myo-Inositol + NADP+ ⇌ H+ + NADPH + 2-Inosose  (cytosol)
   Genes: WP_093198013.1 or WP_093198103.1

57. B-galactosidase, EC 3.2.1.23
   H2O + Lactose → D-Galactose + D-Glucose  (cytosol)
   Genes: WP_093196287.1 or WP_093207622.1

58. B-galactosidase, EC 3.2.1.23
   H2O + Lactose → D-Galactose + D-Glucose  (periplasm)
   Genes: WP_093207622.1

59. Lyxose isomerase, EC 5.3.1.-
   L-Lyxose → L-Xylulose  (cytosol)

60. L-xylulokinase, EC 2.7.1.53
   ATP + L-Xylulose → ADP + H+ + L-Xylulose 5-phosphate  (cytosol)
   Genes: WP_093202272.1

61. L-xylulose 5-phosphate 3-epimerase, EC 5.1.3.22
   L-Xylulose 5-phosphate → L-Ribulose 5-phosphate  (cytosol)
   Genes: WP_093202267.1

62. Maltodextrin glucosidase (maltoheptaose), EC 3.2.1.20
   H2O + Maltoheptaose → D-Glucose + Maltohexaose  (cytosol)
   Genes: WP_093197535.1

63. Maltodextrin glucosidase (maltohexaose), EC 3.2.1.20
   H2O + Maltohexaose → D-Glucose + Maltopentaose  (cytosol)
   Genes: WP_093197535.1

64. Maltodextrin glucosidase (maltopentaose), EC 3.2.1.74
   H2O + Maltopentaose → D-Glucose + Maltotetraose  (cytosol)
   Genes: WP_093197535.1

65. Maltodextrin glucosidase (maltotetraose)
   H2O + Maltotetraose → D-Glucose + Maltotriose  (cytosol)
   Genes: WP_093197535.1

66. Maltodextrin glucosidase (maltotriose), EC 3.2.1.20
   H2O + Maltotriose → D-Glucose + Maltose  (cytosol)
   Genes: WP_093197535.1

67. Maltose trehalose isomerase, EC 5.4.99.16
   Trehalose ⇌ Maltose  (cytosol)
   Genes: WP_093207825.1

68. Maltooligosyltrehalose synthase (maltotetraose)
   Maltotetraose → Maltosyltrehalose  (cytosol)

69. Maltooligosyltrehalose trehalohydrolase (maltosyltrehalose)
   H2O + Maltosyltrehalose → Maltose + Trehalose  (cytosol)
   Genes: WP_093208173.1

70. Alpha,alpha-trehalase, EC 3.2.1.28
   H2O + Trehalose → 2 D-Glucose  (cytosol)
   Genes: WP_093200729.1

71. D-mannonate hydrolyase, EC 4.2.1.8
   D-Mannonate → 2-Dehydro-3-deoxy-D-gluconate + H2O  (cytosol)
   Genes: WP_093201072.1 or WP_093201367.1

72. Maltooligosyltrehalose synthase (maltoheptaose)
   Maltoheptaose → Maltopentaosyltrehalose  (cytosol)

73. Maltooligosyltrehalose trehalohydrolase (maltopentaosyltrehalose)
   H2O + Maltopentaosyltrehalose → Maltopentaose + Trehalose  (cytosol)
   Genes: WP_093208173.1

74. Phosphopentomutase 2 (deoxyribose), EC 5.4.2.7
   2-Deoxy-D-ribose 1-phosphate ⇌ 2-Deoxy-D-ribose 5-phosphate  (cytosol)

75. Deoxyribose-phosphate aldolase, EC 4.1.2.4
   2-Deoxy-D-ribose 5-phosphate → Acetaldehyde + Glyceraldehyde 3-phosphate  (cytosol)
   Genes: WP_093204519.1

76. Aldehyde dehydrogenase (acetaldehyde, NAD), EC 1.2.1.5
   Acetaldehyde + H2O + NAD+ → Acetate + 2 H+ + NADH  (cytosol)
   Genes: WP_093199483.1 or WP_093199711.1 or WP_093200961.1 or WP_093207199.1

77. Aldehyde dehydrogenase (acetaldehyde, NADP), EC 1.2.1.5
   Acetaldehyde + H2O + NADP+ → Acetate + 2 H+ + NADPH  (cytosol)
   Genes: WP_093199711.1

78. Ribokinase, EC 2.7.1.15
   ATP + D-Ribose → ADP + H+ + Alpha-D-Ribose 5-phosphate  (cytosol)
   Genes: WP_093204146.1

79. L-rhamnose isomerase, EC 5.3.1.14
   L-Rhamnose ⇌ L-Rhamnulose  (cytosol)
   Genes: WP_093201873.1

80. Rhamnulokinase, EC 2.7.1.5
   ATP + L-Rhamnulose → ADP + H+ + L-Rhamnulose 1-phosphate  (cytosol)

81. Sucrose hydrolyzing enzyme, EC 3.2.1.48
   H2O + Sucrose → D-Fructose + D-Glucose  (cytosol)

82. Trehalose-6-phosphate hydrolase, EC 3.2.1.93
   H2O + Alpha,alpha'-Trehalose 6-phosphate → D-Glucose 6-phosphate + D-Glucose  (cytosol)
   Genes: WP_093204285.1 or WP_093205601.1 or WP_093207825.1

83. Alpha,alpha-trehalase (periplasm), EC 3.2.1.28
   H2O + Trehalose → 2 D-Glucose  (periplasm)
   Genes: WP_093200729.1

84. Xylose isomerase, EC 5.3.1.5
   D-Xylose ⇌ D-Xylulose  (cytosol)
   Genes: WP_093203206.1

85. Xylulokinase, EC 2.7.1.17
   ATP + D-Xylulose → ADP + H+ + D-Xylulose 5-phosphate  (cytosol)
   Genes: WP_093198059.1 or WP_093202272.1

Genes: WP_093208081.1, WP_093200004.1, WP_093203023.1, WP_093198800.1, WP_093207699.1, WP_093197632.1, WP_093197831.1, WP_093200015.1, WP_093197709.1, WP_093199483.1, WP_093199711.1, WP_093200961.1, WP_093207199.1, WP_093197419.1, WP_093208546.1, WP_093201070.1, WP_093207600.1, WP_093202270.1, WP_093198704.1, WP_093197945.1, WP_093199244.1, WP_093200254.1, WP_093202658.1, WP_093204519.1, WP_093205259.1, WP_093200622.1, WP_093199367.1, WP_093197775.1, WP_093202349.1, WP_093208184.1, WP_093197535.1, WP_093201591.1, WP_093201124.1, WP_093201625.1, WP_093203153.1, WP_093203948.1, WP_093208316.1, WP_093198939.1, WP_093205648.1, WP_093202663.1, WP_093196774.1, WP_093203088.1, WP_093205729.1, WP_093198013.1, WP_093198103.1, WP_093196287.1, WP_093207622.1, WP_093203209.1, WP_093198768.1, WP_093207209.1, WP_093199008.1, WP_093207215.1, WP_093201072.1, WP_093201367.1, WP_093208173.1, WP_093207825.1, WP_093199031.1, WP_093209037.1, WP_093197781.1, WP_093199290.1, WP_093206088.1, WP_093207995.1, WP_093199293.1, WP_093208089.1, WP_093201496.1, WP_093204146.1, WP_093202272.1, WP_093202267.1, WP_093201873.1, WP_093201068.1, WP_093204285.1, WP_093205601.1, WP_093200729.1, WP_093198258.1, WP_093202243.1, WP_093203102.1, WP_093205781.1, WP_093207921.1, WP_093207956.1, WP_093203206.1, WP_093198059.1